MapMan bin: Coenzyme metabolism > iron-sulfur cluster assembly machinery > plastidial SUF system > transfer phase > redox-dependent regulator (BolA2)
Species: Glycine max
Database: MapMan bin assignment (PLAZA 5.0)
Identifier: 7.11.1.2.6
Parent bin: Coenzyme metabolism > iron-sulfur cluster assembly machinery > plastidial SUF system > transfer phase

Genes assigned to this bin (2):
- LOC100500634 (uncharacterized LOC100500634)
- LOC100778528 (uncharacterized LOC100778528)
